UMP biosynthesis via de novo pathway in Lachnellula hyalina

Class: Pyrimidine metabolism. Proteins placed by automatic annotation (unreviewed entries).

Sub-pathway: (S)-dihydroorotate from bicarbonate
Step 2 of 3: aspartate carbamoyltransferase (EC 2.1.3.2); carbamoyl-phosphate synthase (glutamine-hydrolyzing) (EC 6.3.5.5); carbamoyl-phosphate synthase (ammonia) (EC 6.3.4.16); glutaminase (EC 3.5.1.2). Genes: pyrABCN (LHYA1_G003412, A0A8H8U0F3)
  carbamoyl phosphate + L-aspartate = N-carbamoyl-L-aspartate + phosphate + H(+) [RHEA:20013]
  hydrogencarbonate + L-glutamine + 2 ATP + H2O = carbamoyl phosphate + L-glutamate + 2 ADP + phosphate + 2 H(+) [RHEA:18633]
  hydrogencarbonate + NH4(+) + 2 ATP = carbamoyl phosphate + 2 ADP + phosphate + 2 H(+) [RHEA:18029]
  L-glutamine + H2O = L-glutamate + NH4(+) [RHEA:15889]

Sub-pathway: orotate from (S)-dihydroorotate (quinone route)
Step 1 of 1: dihydroorotate dehydrogenase (quinone) (EC 1.3.5.2). Genes: URA9 (LHYA1_G006793, A0A8H8TXD0)
  (S)-dihydroorotate + a quinone = orotate + a quinol [RHEA:30187]

Sub-pathway: UMP from orotate
Step 1 of 2: orotate phosphoribosyltransferase (EC 2.4.2.10). Genes: ura-5 (LHYA1_G008248, A0A8H8QVQ6)
  orotidine 5'-phosphate + diphosphate = orotate + 5-phospho-alpha-D-ribose 1-diphosphate [RHEA:10380]

Not placed at a step:
Member: dihydroorotate oxidase (fumarate) (EC 1.3.98.1). Genes: pyrD (LHYA1_G008915, A0A8H8TUJ4)
  (S)-dihydroorotate + fumarate = orotate + succinate [RHEA:30059]
Other members. Genes: PYR4 (LHYA1_G005027, A0A8H8R1L6), ura2 (LHYA1_G000568, A0A8H8U1L9)
